Organism: Hydrogenibacillus N12, genome GCF_019645935.1 (Bacilli); 6 of 8 orthologous groups of one pathway present.

- UbiE, Ubiquinone/menaquinone biosynthesis C-methylase UbiE/MenG (COG2226): K2M58_RS03465 (WP_220678300.1, 199 aa), K2M58_RS05715 (WP_220678643.1, 274 aa), K2M58_RS08395 (WP_220677194.1, 255 aa), K2M58_RS11255 (WP_220677618.1, 187 aa)
- BioF, 7-keto-8-aminopelargonate synthetase (COG0156; EC 2.3.1.47): K2M58_RS04650 (WP_220678482.1, 418 aa)
- BioA, Adenosylmethionine-8-amino-7-oxononanoate aminotransferase (COG0161; EC 2.6.1.62): K2M58_RS04640 (WP_220678480.1, 457 aa)
- BioD, Dethiobiotin synthetase (COG0132; EC 6.3.3.3): K2M58_RS04645 (WP_220678481.1, 271 aa)
- BioB, Biotin synthase (COG0502; EC 2.8.1.6): K2M58_RS04635 (WP_220678479.1, 352 aa)
- BirA2, Biotin-protein ligase (COG0340; EC 6.3.4.15): K2M58_RS04610 (WP_220678475.1, 337 aa)
Not found in this genome: CypX (COG2124), BioW (COG1424)

Pathway or system: Biotin biosynthesis.
